Organism: Erysiphe pulchra. Proteins placed by automatic annotation (unreviewed entries).

Sub-pathway: phosphatidylethanolamine from CDP-diacylglycerol
Step 2 of 2: phosphatidylserine decarboxylase (EC 4.1.1.65). Genes: PSD2 (EPUL_004974, A0A2S4PLM9), PSD1 (EPUL_000481, A0A2S4Q1A3)
  a 1,2-diacyl-sn-glycero-3-phospho-L-serine + H(+) = a 1,2-diacyl-sn-glycero-3-phosphoethanolamine + CO2 [RHEA:20828]

Not placed at a step:
Other members. Genes: EPUL_003561 (A0A2S4PQY4)

Pathway: phosphatidylethanolamine biosynthesis (phospholipid metabolism) in Erysiphe pulchra.
